RNA degradation - Bartonella schoenbuchensis
KEGG pathway bsch03018
Organism: Bartonella schoenbuchensis (Prokaryotes > Bacteria > Alphaproteobacteria > Bartonella)
Genes are placed on KEGG's reference pathway by orthology. The organism may not use every step.
Only part of this genome's gene assignments is listed here.
Class: Genetic Information Processing > Folding, sorting and degradation

Genes:
  AAJP84_01080: RNA degradosome polyphosphate kinase [K00937; EC 2.7.4.1]
  pnp (AAJP84_04640): polyribonucleotide nucleotidyltransferase [K00962; EC 2.7.7.8]
  AAJP84_00305: CCA tRNA nucleotidyltransferase [K00970; EC 2.7.7.19]
  eno (AAJP84_02995): enolase 1/2/3 [K01689; EC 4.2.1.11]
  rho (AAJP84_05245): transcription termination factor Rho [K03628]
  hfq (AAJP84_02420): host factor-I protein [K03666]
  dnaK (AAJP84_04980): molecular chaperone DnaK [K04043]
  groL (AAJP84_06420): chaperonin GroEL [K04077; EC 5.6.1.7]
  AAJP84_01525: DEAD/DEAH box helicase [K11927; EC 5.6.2.7]
  rnr (AAJP84_02210): ribonuclease R [K12573; EC 3.1.13.1]
